C5-Branched dibasic acid metabolism - Pectobacterium peruviense
KEGG pathway ppeu00660
Organism: Pectobacterium peruviense (Prokaryotes > Bacteria > Enterobacteria > Pectobacterium)
The steps and any description are KEGG's general ones. This genome's genes are matched to them by orthology.
Class: Metabolism > Carbohydrate metabolism

Isoleucine biosynthesis, pyruvate => 2-oxobutanoate (module M00535, partly present)
(1) Pyruvate => (R)-2-Methylmalate. Reaction R07399. No gene is listed for this step.
(2) (R)-2-Methylmalate <=> 2-Methylmaleate. (R)-2-Methylmalate <=> 2-Methylmaleate + H2O (R03896, EC 4.2.1.35). Catalysed by 3-isopropylmalate/(R)-2-methylmalate dehydratase large subunit: leuC (DUT67_03325); 3-isopropylmalate/(R)-2-methylmalate dehydratase small subunit: leuD (DUT67_03320).
(3) 2-Methylmaleate <=> D-erythro-3-Methylmalate. 2-Methylmaleate + H2O <=> D-erythro-3-Methylmalate (R03898, EC 4.2.1.35). Catalysed by 3-isopropylmalate/(R)-2-methylmalate dehydratase large subunit: leuC; 3-isopropylmalate/(R)-2-methylmalate dehydratase small subunit: leuD.
(4) D-erythro-3-Methylmalate <=> 2-Oxobutanoate. 2-Oxobutanoate + CO2 + NADH + H+ <=> D-erythro-3-Methylmalate + NAD+ (R00994, EC 1.1.1.85). Catalysed by 3-isopropylmalate dehydrogenase: leuB (DUT67_03330).

Further reactions
- Pyruvate => Parapyruvate. Parapyruvate <=> 2 Pyruvate (R00008, EC 4.1.3.17). Catalysed by 4-hydroxy-4-methyl-2-oxoglutarate aldolase: DUT67_17625.
- Pyruvate => (S)-2-Acetolactate. (S)-2-Acetolactate + CO2 <=> 2 Pyruvate (R00226, EC 2.2.1.6). Catalysed by acetolactate synthase I/II/III large subunit: ilvG (DUT67_01245), ilvB (DUT67_03245), ilvI (DUT67_03345), alsS (DUT67_18655); acetolactate synthase I/III small subunit: ilvN (DUT67_03240), ilvN (DUT67_03350); acetolactate synthase II small subunit: ilvM (DUT67_01250).
- (S)-2-Acetolactate => (R)-Acetoin. (S)-2-Acetolactate <=> (R)-Acetoin + CO2 (R02948, EC 4.1.1.5). Catalysed by acetolactate decarboxylase: budA (DUT67_18660).
- Itaconate <=> Itaconyl-CoA. ATP + Itaconate + CoA <=> ADP + Orthophosphate + Itaconyl-CoA (R02404, EC 6.2.1.5). Catalysed by succinyl-CoA synthetase alpha subunit: sucD (DUT67_15380); succinyl-CoA synthetase beta subunit: sucC (DUT67_15385).
